Urea cycle in Pseudosulfitobacter pseudonitzschiae

Class: Nitrogen metabolism. Proteins placed by automatic annotation (unreviewed entries).

Sub-pathway: L-ornithine and urea from L-arginine
Step 1 of 1: arginase (EC 3.5.3.1). Genes: SUH3_06185 (A0A073JA73), arcA (SULPSESMR1_01738, A0A221K150)
  L-arginine + H2O = urea + L-ornithine [RHEA:20569]
